Pentose and glucuronate interconversions - Streptomyces nigra
KEGG pathway snz00040
Organism: Streptomyces nigra (Prokaryotes > Bacteria > Actinomycetota > Streptomyces)
Derived from the reference map by orthology, which does not show that the pathway is active here.
Only part of this genome's gene assignments is listed here.
Class: Metabolism > Carbohydrate metabolism

Reactions
- UDP-glucose <=> UDP-glucuronate. UDP-glucose + H2O + 2 NAD+ <=> UDP-glucuronate + 2 NADH + 2 H+ (R00286, EC 1.1.1.22). Catalysed by UDPglucose 6-dehydrogenase: DC008_13750.
- D-Xylulose <=> D-Xylulose 5-phosphate. ATP + D-Xylulose <=> ADP + D-Xylulose 5-phosphate (R01639, EC 2.7.1.17). Catalysed by xylulokinase: xylB (DC008_03995), DC008_10495.
- D-Glucose 1-phosphate => UDP-glucose. UTP + D-Glucose 1-phosphate <=> Diphosphate + UDP-glucose (R00289, EC 2.7.7.9). Catalysed by UTP--glucose-1-phosphate uridylyltransferase: galU (DC008_14470).
- L-Xylulose <=> L-Xylulose 1-phosphate. ATP + L-Xylulose <=> ADP + L-Xylulose 1-phosphate (R01902, EC 2.7.1.5). Catalysed by rhamnulokinase: DC008_31240.
- L-Xylulose <=> L-Lyxose (R01906, EC 5.3.1.-). Catalysed by L-rhamnose isomerase / sugar isomerase: rhaI (DC008_31250).
- 2,5-Dioxopentanoate => 2-Oxoglutarate. 2,5-Dioxopentanoate + NADP+ + H2O <=> 2-Oxoglutarate + NADPH + H+ (R00264, EC 1.2.1.26). Catalysed by 2,5-dioxopentanoate dehydrogenase: DC008_00960.
- D-Xylose <=> D-Xylulose (R01432, EC 5.3.1.5). Catalysed by xylose isomerase: xylA (DC008_03990).
- Xylitol => D-Xylose. Xylitol + Oxygen <=> D-Xylose + Hydrogen peroxide (R07152, EC 1.1.3.41). Catalysed by alditol oxidase: DC008_27635.
- Links 2-Dehydro-3-deoxy-L-galactonate and (4S)-4,6-Dihydroxy-2,5-dioxohexanoate. 2-Dehydro-3-deoxy-L-galactonate + NAD+ <=> (4S)-4,6-Dihydroxy-2,5-dioxohexanoate + NADH + H+ (R11035, EC 1.1.1.389). Catalysed by 2-dehydro-3-deoxy-L-galactonate 5-dehydrogenase: DC008_34845.
- 2-Dehydro-3-deoxy-D-gluconate <=> (4S)-4,6-Dihydroxy-2,5-dioxohexanoate. 2-Dehydro-3-deoxy-D-gluconate + NAD+ <=> (4S)-4,6-Dihydroxy-2,5-dioxohexanoate + NADH + H+ (R01542, EC 1.1.1.127). Catalysed by 2-dehydro-3-deoxy-D-gluconate 5-dehydrogenase: DC008_34850.
- D-Ribulose 5-phosphate <=> D-Xylulose 5-phosphate (R01529, EC 5.1.3.1). Catalysed by ribulose-phosphate 3-epimerase: rpe (DC008_05360).
- D-Ribitol 5-phosphate <=> D-Ribulose 5-phosphate. D-Ribitol 5-phosphate + NADP+ <=> D-Ribulose 5-phosphate + NADPH + H+ (R01525, EC 1.1.1.405). Catalysed by ribitol-5-phosphate 2-dehydrogenase (NADP+) / D-ribitol-5-phosphate cytidylyltransferase: DC008_11175.
- D-Ribulose <=> D-Ribulose 5-phosphate. ATP + D-Ribulose <=> ADP + D-Ribulose 5-phosphate (R01526, EC 2.7.1.47). Catalysed by D-ribulokinase: DC008_11475.
- D-Ribulose 1-phosphate <=> Glycerone phosphate + Glycolaldehyde (R12696, EC 4.1.2.17). Catalysed by L-fuculose-phosphate aldolase: DC008_07435.
- D-Ribitol 5-phosphate <=> CDP-ribitol. CTP + D-Ribitol 5-phosphate <=> Diphosphate + CDP-ribitol (R02921, EC 2.7.7.40). Catalysed by ribitol-5-phosphate 2-dehydrogenase (NADP+) / D-ribitol-5-phosphate cytidylyltransferase: DC008_11175.
